# XCL1
Organism: Sus scrofa

Receptors in cell-cell communication lists:
- XCR1: listed by ConnectomeDB2025; inferred from the human pair; PMID 11446740, 9632725